# RNA biosynthesis > RNA polymerase II-dependent transcription > transcription initiation > TFIIa basal transcription factor heterodimer > large subunit

Organism: Asparagus officinalis
Source: MapMan bin assignment (PLAZA 5.0)

Genes assigned to this bin (4):
- evm.TU.AsparagusV1_02.108.V1.1
- evm.TU.AsparagusV1_04.2469.V1.1
- evm.TU.AsparagusV1_07.87.V1.1
- evm.TU.AsparagusV1_08.3553.V1.1

Identifier: 15.3.3.1.1
Parent bin: RNA biosynthesis > RNA polymerase II-dependent transcription > transcription initiation > TFIIa basal transcription factor heterodimer
